One subsystem of EMBL GEMs Mycobacterium lentiflavum CSUR P1491, a genome-scale metabolic model of Mycobacterium lentiflavum CSUR P1491: 8 reactions and 15 genes.
The model file names no subsystems; reactions are grouped by the subsystem or pathway that their identifiers have in BiGG, VMH, KEGG or MetaCyc, so a group may be only a fragment of its pathway.

reaction | equation | compartment | EC | gene rule | PMID
Alanyl aminopeptidase (cys-gly) | Cys-Gly + H2O => L-Cysteine + Glycine | cytosol | 3.4.13.18 | WP_090603433.1 or WP_090604659.1 | -
Cysteine synthase  Thiosulfate | O-Acetyl-L-serine + Reduced thioredoxin + Thiosulfate <=> Acetate + L-Cysteine + H+ + Sulfite + Oxidized thioredoxin | cytosol | 2.5.1.47, 2.5.1.49, 4.2.99.8 | - | -
Sulfate adenyltransferase | ATP + GTP + H2O + Sulfate => Adenosine 5'-phosphosulfate + GDP + Phosphate + Diphosphate | cytosol | 2.7.7.4 | WP_036466681.1 or (WP_090605224.1 and WP_090609514.1) | -
Adenylyl-sulfate kinase | Adenosine 5'-phosphosulfate + ATP => ADP + H+ + 3'-Phosphoadenylyl sulfate | cytosol | 2.7.1.25 | WP_090605920.1 or (WP_090605224.1 and WP_090609514.1) | -
Phosphoadenylyl-sulfate reductase (thioredoxin) | 3'-Phosphoadenylyl sulfate + Reduced thioredoxin => 2 H+ + Adenosine 3',5'-bisphosphate + Sulfite + Oxidized thioredoxin | cytosol | 1.8.4.8 | WP_085221813.1 or WP_090597962.1 or WP_090603968.1 | -
3',5'-bisphosphate nucleotidase | H2O + Adenosine 3',5'-bisphosphate => AMP + Phosphate | cytosol | 3.1.3.7 | WP_090603668.1 or WP_090609166.1 | -
Serine O-acetyltransferase | Acetyl-CoA + L-Serine <=> O-Acetyl-L-serine + Coenzyme A | cytosol | 2.3.1.30 | WP_090601586.1 or WP_090603879.1 | -
Cysteine synthase | O-Acetyl-L-serine + Hydrogen sulfide => Acetate + L-Cysteine + H+ | cytosol | 2.5.1.65 | WP_090609309.1 or WP_090609649.1 | -

Genes: WP_090605920.1, WP_090605224.1, WP_090609514.1, WP_090603433.1, WP_090604659.1, WP_090603668.1, WP_090609166.1, WP_090609309.1, WP_090609649.1, WP_085221813.1, WP_090597962.1, WP_090603968.1, WP_036466681.1, WP_090601586.1, WP_090603879.1

Subsystem: Cysteine Metabolism